Oxidative phosphorylation in Pieris rapae

Class: Energy metabolism. Proteins placed by automatic annotation (unreviewed entries).

Member: cytochrome-c oxidase (EC 7.1.1.9). Genes: COI (B5KQS3)
  4 Fe(II)-[cytochrome c] + O2 + 8 H(+)(in) = 4 Fe(III)-[cytochrome c] + 2 H2O + 4 H(+)(out) [RHEA:11436]
